Menaquinone biosynthesis in Rubricella aquisinus

Class: Quinol/quinone metabolism. Proteins placed by automatic annotation (unreviewed entries).

Sub-pathway: menaquinol from 1,4-dihydroxy-2-naphthoate
Step 2 of 2: demethylmenaquinone methyltransferase (EC 2.1.1.163); 2-methoxy-6-polyprenyl-1,4-benzoquinol methylase (EC 2.1.1.201). Genes: ubiE (FHS89_001463, A0A840WLP0)
  a 2-demethylmenaquinol + S-adenosyl-L-methionine = a menaquinol + S-adenosyl-L-homocysteine + H(+) [RHEA:42640]
  a 2-methoxy-6-(all-trans-polyprenyl)benzene-1,4-diol + S-adenosyl-L-methionine = a 5-methoxy-2-methyl-3-(all-trans-polyprenyl)benzene-1,4-diol + S-adenosyl-L-homocysteine + H(+) [RHEA:28286]
